Organism: Fibrella aestuarina BUZ 2. Proteins placed by automatic annotation (unreviewed entries).

Sub-pathway: 2-hydroxy-3-oxobutyl phosphate from D-ribulose 5-phosphate
Step 1 of 1: 3,4-dihydroxy-2-butanone-4-phosphate synthase (EC 4.1.99.12); GTP cyclohydrolase II (EC 3.5.4.25). Genes: ribBA (FAES_0653, I0K3G1)
  D-ribulose 5-phosphate = (2S)-2-hydroxy-3-oxobutyl phosphate + formate + H(+) [RHEA:18457]
  GTP + 4 H2O = 2,5-diamino-6-hydroxy-4-(5-phosphoribosylamino)-pyrimidine + formate + 2 phosphate + 3 H(+) [RHEA:23704]

Sub-pathway: 5-amino-6-(D-ribitylamino)uracil from GTP
Step 2 of 4: diaminohydroxyphosphoribosylaminopyrimidine deaminase (EC 3.5.4.26); 5-amino-6-(5-phosphoribosylamino)uracil reductase (EC 1.1.1.193). Genes: FAES_5379 (I0KGX5)
  2,5-diamino-6-hydroxy-4-(5-phosphoribosylamino)-pyrimidine + H2O + H(+) = 5-amino-6-(5-phospho-D-ribosylamino)uracil + NH4(+) [RHEA:21868]
  5-amino-6-(5-phospho-D-ribitylamino)uracil + NADP(+) = 5-amino-6-(5-phospho-D-ribosylamino)uracil + NADPH + H(+) [RHEA:17845]

Sub-pathway: riboflavin from 2-hydroxy-3-oxobutyl phosphate and 5-amino-6-(D-ribitylamino)uracil
Step 1 of 2: 6,7-dimethyl-8-ribityllumazine synthase (EC 2.5.1.78). Genes: ribH (FAES_1178, I0K4Y5)
  (2S)-2-hydroxy-3-oxobutyl phosphate + 5-amino-6-(D-ribitylamino)uracil = 6,7-dimethyl-8-(1-D-ribityl)lumazine + phosphate + 2 H2O + H(+) [RHEA:26152]

Pathway: riboflavin biosynthesis (cofactor biosynthesis) in Fibrella aestuarina BUZ 2.
